Organism: Kouleothrix aurantiaca. Proteins placed by automatic annotation (unreviewed entries).

Member: magnesium-protoporphyrin IX monomethyl ester (oxidative) cyclase (EC 1.14.13.81). Genes: SE17_37485 (A0A0P9CZJ3)
  Mg-protoporphyrin IX 13-monomethyl ester + 3 NADPH + 3 O2 + 2 H(+) = 3,8-divinyl protochlorophyllide a + 3 NADP(+) + 5 H2O [RHEA:33235]

Pathway: chlorophyll biosynthesis (porphyrin-containing compound metabolism) in Kouleothrix aurantiaca.
